Organism: Rhodovulum strictum. Proteins placed by automatic annotation (unreviewed entries).

Sub-pathway: UDP-alpha-D-glucuronate from UDP-alpha-D-glucose
Step 1 of 1: UDP-glucose 6-dehydrogenase (EC 1.1.1.22). Genes: GH815_14220 (A0A844BI43)
  UDP-alpha-D-glucose + 2 NAD(+) + H2O = UDP-alpha-D-glucuronate + 2 NADH + 3 H(+) [RHEA:23596]

Pathway: UDP-alpha-D-glucuronate biosynthesis (nucleotide-sugar biosynthesis) in Rhodovulum strictum.
